Organism: Actinokineospora auranticolor. Proteins placed by automatic annotation (unreviewed entries).

Other members. Genes: CLV40_10459 (A0A2S6GU92), CLV40_10458 (A0A2S6GUC8), CLV40_10460 (A0A2S6GUE5)

Pathway: vancomycin biosynthesis (antibiotic biosynthesis) in Actinokineospora auranticolor.
